Organism: Secale cereale
Source: MapMan bin assignment (PLAZA 5.0)

Genes assigned to this bin (2):
- GWHGASIY011160
- GWHGASIY016446

MapMan bin: Cytoskeleton organisation > cytoskeleton-plasma membrane-cell wall interface > microtubule - plasma membrane linkage regulator (IQD13)
Identifier: 20.6.2
Parent bin: Cytoskeleton organisation > cytoskeleton-plasma membrane-cell wall interface
